RNA processing > pre-mRNA splicing > U12-type-intron-specific minor spliceosome > U11/U12 small nuclear ribonucleoprotein particle (snRNP) > RNA chaperone (U11/U12-31K)
Oryza alta, MapMan bin assignment (PLAZA 5.0)

Identifier: 16.2.4.2.3
Parent bin: RNA processing > pre-mRNA splicing > U12-type-intron-specific minor spliceosome > U11/U12 small nuclear ribonucleoprotein particle (snRNP)

Genes assigned to this bin (2):
- GWHGAZTO052602
- GWHGAZTO099017
